Pathway: Glycerolipid metabolism - Martelella endophytica
KEGG pathway mey00561
Organism: Martelella endophytica (Prokaryotes > Bacteria > Alphaproteobacteria > Martelella)
Projected from a reference pathway through KEGG orthologs, so not all of it need apply to this organism.
Class: Metabolism > Lipid metabolism

Reactions:
* 1-Acyl-sn-glycerol 3-phosphate => Phosphatidate. Phosphatidate + CoA <=> 1-Acyl-sn-glycerol 3-phosphate + Acyl-CoA (R02241, EC 2.3.1.51). Catalysed by 1-acyl-sn-glycerol-3-phosphate acyltransferase: TM49_20385.
* UDP-glucose => UDP-6-sulfoquinovose. UDP-glucose + Sulfite <=> UDP-6-sulfoquinovose + H2O (R05775, EC 3.13.1.1). Catalysed by UDP-sulfoquinovose synthase: TM49_13050.
* Glycerol => sn-Glycerol 3-phosphate. ATP + Glycerol <=> ADP + sn-Glycerol 3-phosphate (R00847, EC 2.7.1.30). Catalysed by glycerol kinase: TM49_02235.
* Acyl phosphate + sn-Glycerol 3-phosphate => 1-Acyl-sn-glycerol 3-phosphate. Acyl phosphate + sn-Glycerol 3-phosphate <=> 1-Acyl-sn-glycerol 3-phosphate + Orthophosphate (R12241, EC 2.3.1.275). Catalysed by acyl phosphate:glycerol-3-phosphate acyltransferase: TM49_21445.
* 1,2-Diacyl-sn-glycerol => Phosphatidate. ATP + 1,2-Diacyl-sn-glycerol <=> ADP + Phosphatidate (R02240, EC 2.7.1.107). Catalysed by diacylglycerol kinase (ATP): TM49_13205.
* Digalactosyl-diacylglycerol => 1,2-Diacyl-3-beta-D-galactosyl-sn-glycerol. Digalactosyl-diacylglycerol + H2O <=> 1,2-Diacyl-3-beta-D-galactosyl-sn-glycerol + D-Galactose (R04470, EC 3.2.1.22). Catalysed by alpha-galactosidase: TM49_11570, TM49_22025.
* 1,2-Diacyl-sn-glycerol => 1,2-Diacyl-3-alpha-D-glucosyl-sn-glycerol. UDP-glucose + 1,2-Diacyl-sn-glycerol <=> UDP + 1,2-Diacyl-3-alpha-D-glucosyl-sn-glycerol (R10850, EC 2.4.1.337). Catalysed by 1,2-diacylglycerol 3-alpha-glucosyltransferase/glucuronosyltransferase: TM49_08265.
* Glycerone => Glycerone phosphate. Phosphoenolpyruvate + Glycerone <=> Pyruvate + Glycerone phosphate (R01012, EC 2.7.1.121). Catalysed by phosphoenolpyruvate---glycerone phosphotransferase subunit DhaL: TM49_15250.
* D-Glyceraldehyde <=> D-Glycerate. D-Glyceraldehyde + NAD+ + H2O <=> D-Glycerate + NADH + H+ (R01752, EC 1.2.1.3). Catalysed by aldehyde dehydrogenase (NAD+): TM49_09110, TM49_09675.
* D-Glycerate => 2-Phospho-D-glycerate. D-Glycerate + ATP <=> 2-Phospho-D-glycerate + ADP (R08572, EC 2.7.1.165). Catalysed by glycerate 2-kinase: TM49_21050.
* Acyl-[acyl-carrier protein] => Acyl phosphate. Acyl-[acyl-carrier protein] + Orthophosphate <=> Acyl phosphate + Acyl-carrier protein (R12240, EC 2.3.1.274). Catalysed by phosphate acyltransferase: TM49_21540.
